Dimethylallyl diphosphate biosynthesis in Jiangella aurantiaca

Class: Isoprenoid biosynthesis. Proteins placed by automatic annotation (unreviewed entries).

Sub-pathway: dimethylallyl diphosphate from (2E)-4-hydroxy-3-methylbutenyl diphosphate
Step 1 of 1: 4-hydroxy-3-methylbut-2-enyl diphosphate reductase (EC 1.17.7.4). Genes: ispH (E1262_21655, A0A4R5A3V2)
  isopentenyl diphosphate + 2 oxidized [2Fe-2S]-[ferredoxin] + H2O = (2E)-4-hydroxy-3-methylbut-2-enyl diphosphate + 2 reduced [2Fe-2S]-[ferredoxin] + 2 H(+) [RHEA:24488]
  dimethylallyl diphosphate + 2 oxidized [2Fe-2S]-[ferredoxin] + H2O = (2E)-4-hydroxy-3-methylbut-2-enyl diphosphate + 2 reduced [2Fe-2S]-[ferredoxin] + 2 H(+) [RHEA:24825]

Sub-pathway: dimethylallyl diphosphate from isopentenyl diphosphate
Step 1 of 1: isopentenyl-diphosphate Delta-isomerase (EC 5.3.3.2). Genes: idi (E1262_15190, A0A4R5AAB6)
  isopentenyl diphosphate = dimethylallyl diphosphate [RHEA:23284]
